Glycolysis / Gluconeogenesis in Dictyoglomus turgidum DSM 6724
Subsystem of EMBL GEMs Dictyoglomus turgidum DSM 6724, a genome-scale metabolic model of Dictyoglomus turgidum DSM 6724. It holds 15 reactions and 16 genes.
The model file names no subsystems; reactions are grouped by the subsystem or pathway that their identifiers have in BiGG, VMH, KEGG or MetaCyc, so a group may be only a fragment of its pathway.

- Ethanol + Nicotinamide adenine dinucleotide phosphate <=> Acetaldehyde + H+ + Nicotinamide adenine dinucleotide phosphate - reduced in the cytosol. Alcohol dehydrogenase (ethanol, NADP) (EC 1.1.1.1, 1.1.1.184, 1.1.1.2), encoded by YP_002352262.1.
- D-Glycerate 2-phosphate <=> H2O + Phosphoenolpyruvate in the cytosol. Enolase (EC 4.2.1.11), encoded by YP_002353312.1.
- ADP + H+ + Phosphoenolpyruvate => ATP + Pyruvate in the cytosol. Pyruvate kinase (EC 2.7.1.40), encoded by YP_002353682.1.
- L-Lactate + Nicotinamide adenine dinucleotide <=> H+ + Nicotinamide adenine dinucleotide - reduced + Pyruvate in the cytosol. L-lactate dehydrogenase (EC 1.1.1.27), encoded by YP_002352599.1.
- Nicotinamide adenine dinucleotide + Dihydrolipolprotein => H+ + Nicotinamide adenine dinucleotide - reduced + Lipoylprotein in the cytosol. Glycine-cleavage complex (EC 1.8.1.4), encoded by YP_002352422.1.
- Glycogen + Phosphate => D-Glucose 1-phosphate in the cytosol. Glycogen phosphorylase, encoded by YP_002353690.1.
- ATP + D-Glucose => ADP + D-Glucose 6-phosphate + H+ in the cytosol. Hexokinase (D-glucose:ATP) (EC 2.7.1.2), encoded by YP_002352782.1 or YP_002353009.1.
- D-Glucose 6-phosphate <=> D-Fructose 6-phosphate in the cytosol. Glucose-6-phosphate isomerase (EC 5.3.1.9), no gene assigned.
- D-Fructose 6-phosphate <=> Dihydroxyacetone + Glyceraldehyde 3-phosphate in the cytosol. Fructose 6-phosphate aldolase (EC 4.1.2), no gene assigned.
- D-Fructose 1,6-bisphosphate <=> Dihydroxyacetone phosphate + Glyceraldehyde 3-phosphate in the cytosol. Fructose-bisphosphate aldolase (EC 4.1.2.13), encoded by YP_002351987.1.
- Dihydroxyacetone phosphate <=> Glyceraldehyde 3-phosphate in the cytosol. Triose-phosphate isomerase (EC 5.3.1.1), encoded by YP_002353024.1 or YP_002353026.1.
- Glyceraldehyde 3-phosphate + Nicotinamide adenine dinucleotide + Phosphate <=> 3-Phospho-D-glyceroyl phosphate + H+ + Nicotinamide adenine dinucleotide - reduced in the cytosol. Glyceraldehyde-3-phosphate dehydrogenase (EC 1.2.1.59), encoded by YP_002353450.1.
- 3-Phospho-D-glycerate + ATP <=> 3-Phospho-D-glyceroyl phosphate + ADP in the cytosol. Phosphoglycerate kinase (EC 2.7.2.3), encoded by YP_002353024.1.
- ATP + D-Fructose 6-phosphate => ADP + D-Fructose 1,6-bisphosphate + H+ in the cytosol. Phosphofructokinase (EC 2.7.1.11), encoded by YP_002353273.1 or YP_002353276.1.
- D-Glycerate 2-phosphate <=> 3-Phospho-D-glycerate in the cytosol. Phosphoglycerate mutase (EC 5.4.2.12), encoded by YP_002351962.1 or YP_002353484.1.